A KEGG organism pathway
Organism: Methylosinus trichosporium (Prokaryotes > Bacteria > Alphaproteobacteria > Methylosinus)
Derived from the reference map by orthology, which does not show that the pathway is active here.

## Reactions
* (5S,6S)-6-Amino-5-hydroxycyclohexa-1,3-diene-1-carboxylate <=> (1R,6S)-6-Amino-5-oxocyclohex-2-ene-1-carboxylate (R09707, EC 5.3.3.17). Catalysed by trans-2,3-dihydro-3-hydroxyanthranilate isomerase: CQW49_06785.
* Chorismate => Anthranilate. Chorismate + L-Glutamine <=> Anthranilate + Pyruvate + L-Glutamate (R00986, EC 4.1.3.27). Catalysed by anthranilate synthase component I: trpE (CQW49_20270); anthranilate synthase component II: CQW49_20185.

## Compounds on the reference map, across all species
Anthranilate; Chorismate; Pyocyanine; Octanoyl-CoA; Anthraniloyl-CoA; 2-Heptyl-3-hydroxy-quinolone; Phenazine-1,6-dicarboxylic acid; 2-Amino-2-deoxyisochorismate; (5S,6S)-6-Amino-5-hydroxycyclohexa-1,3-diene-1-carboxylate; (1R,6S)-6-Amino-5-oxocyclohex-2-ene-1-carboxylate; 2-Heptyl-4(1H)-quinolone; 5,10-Dihydrophenazine-1-carboxylate; 9-(Dimethylallyl)-5,10-dihydrophenazine-1-carboxylate; 5-Methylphenazine-1-carboxylate; (1R,6R)-1,4,5,5a,6,9-Hexahydrophenazine-1,6-dicarboxylate; (1R,10aS)-1,4,10,10a-Tetrahydrophenazine-1,6-dicarboxylate; (5aS)-5,5a-Dihydrophenazine-1,6-dicarboxylate; (1R,10aS)-1,4,10,10a-Tetrahydrophenazine-1-carboxylate; (10aS)-10,10a-Dihydrophenazine-1-carboxylate; (1R)-1,4,5,10-Tetrahydrophenazine-1-carboxylate; Phenazine-1-carboxylate; (2-Aminobenzoyl)acetyl-CoA; (2-Aminobenzoyl)acetate; (1R,5aS,6R)-4a-Hydroxy-1,4,4a,5,5a,6,9,10a-octahydrophenazine-1,6-dicarboxylate; 5,10-Dihydrophenazine-1,6-dicarboxylate; 5,10-Dihydrophenazine; Phenazine; 1-Hydroxyphenazine; S-Anthraniloyl-L-cysteinyl-protein; S-Octanoyl-L-cysteinyl-protein; 1-(2-Aminophenyl)decane-1,3-dione

This pathway is Phenazine biosynthesis - Methylosinus trichosporium.
KEGG pathway mtw00405
Class: Metabolism > Biosynthesis of other secondary metabolites

## Related pathways
* Phenylalanine, tyrosine and tryptophan biosynthesis
